Glutamate metabolism in Campylobacter sp 10 1 50
Subsystem of AGORA2 Campylobacter sp 10 1 50, a genome-scale metabolic model of Campylobacter sp 10 1 50, version 2.01. It holds 4 reactions and 4 genes.

1. D-alanine transaminase (ALATA_D), EC 2.6.1.21
   2-Oxoglutarate + D-alanine <=> D-Glutamate + Pyruvate  (cytosol)
   Genes: HMPREF1019_RS00470

2. glutamate racemase (GLUR), EC 5.1.1.3
   D-Glutamate <=> L-glutamate  (cytosol)
   Genes: HMPREF1019_RS01050

3. Glutamine Synthetase (GLNS), EC 6.3.1.2
   ATP + L-glutamate + Ammonium => ADP + L-glutamine + H+ + phosphate  (cytosol)
   Genes: HMPREF1019_RS02050

4. glutamate dehydrogenase (NADP) (GLUDy), EC 1.4.1.4
   L-glutamate + H2O + NADP+ <=> 2-Oxoglutarate + H+ + NADPH + Ammonium  (cytosol)
   Genes: HMPREF1019_RS07495